One subsystem of EMBL GEMs Aurantimonas manganoxydans SI85 9A1, a genome-scale metabolic model of Aurantimonas manganoxydans SI85 9A1: 112 reactions and 77 genes.
The model file names no subsystems; reactions are grouped by the subsystem or pathway that their identifiers have in BiGG, VMH, KEGG or MetaCyc, so a group may be only a fragment of its pathway.

reaction | equation | compartment | EC | gene rule | PMID
1,2 diacylglycerol transport via flipping (periplasm to cytoplasm, n-C14:0) | 1,2-Diacyl-sn-glycerol (ditetradecanoyl, n-C14:0) [periplasm] => 1,2-Diacyl-sn-glycerol (ditetradecanoyl, n-C14:0) [cytosol] | several | - | - | -
1,2 diacylglycerol transport via flipping (periplasm to cytoplasm, n-C16:0) | 1,2-Diacyl-sn-glycerol (dihexadecanoyl, n-C16:0) [periplasm] => 1,2-Diacyl-sn-glycerol (dihexadecanoyl, n-C16:0) [cytosol] | several | - | - | -
1,2 diacylglycerol transport via flipping (periplasm to cytoplasm, n-C16:1) | 1,2-Diacyl-sn-glycerol (dihexadec-9-enoyl, n-C16:1) [periplasm] => 1,2-Diacyl-sn-glycerol (dihexadec-9-enoyl, n-C16:1) [cytosol] | several | - | - | -
(R)-Propane-1,2-diol facilitated transport (periplasm) | (R)-Propane-1,2-diol [periplasm] <=> (R)-Propane-1,2-diol [cytosol] | several | - | - | -
2-Acyl-sn-glycero-3-phosphoethanolamine (n-C12:0) transporter via facilitated diffusion (periplasm) | 2-Acyl-sn-glycero-3-phosphoethanolamine (n-C12:0) [periplasm] => 2-Acyl-sn-glycero-3-phosphoethanolamine (n-C12:0) [cytosol] | several | - | - | -
2-Acyl-sn-glycero-3-phosphoethanolamine (n-C14:0) transporter via facilitated diffusion (periplasm) | 2-Acyl-sn-glycero-3-phosphoethanolamine (n-C14:0) [periplasm] => 2-Acyl-sn-glycero-3-phosphoethanolamine (n-C14:0) [cytosol] | several | - | - | -
2-Acyl-sn-glycero-3-phosphoethanolamine (n-C14:1) transporter via facilitated diffusion (periplasm) | 2-Acyl-sn-glycero-3-phosphoethanolamine (n-C14:1) [periplasm] => 2-Acyl-sn-glycero-3-phosphoethanolamine (n-C14:1) [cytosol] | several | - | - | -
2-Acyl-sn-glycero-3-phosphoglycerol (n-C14:0) transporter via facilitated diffusion (periplasm) | 2-Acyl-sn-glycero-3-phosphoglycerol (n-C14:0) [periplasm] => 2-Acyl-sn-glycero-3-phosphoglycerol (n-C14:0) [cytosol] | several | - | - | -
2-Acyl-sn-glycero-3-phosphoglycerol (n-C16:0) transporter via facilitated diffusion (periplasm) | 2-Acyl-sn-glycero-3-phosphoglycerol (n-C16:0) [periplasm] => 2-Acyl-sn-glycero-3-phosphoglycerol (n-C16:0) [cytosol] | several | - | - | -
2DHGLCNkt tpp | H+ [periplasm] + 2-Dehydro-D-gluconate [periplasm] => H+ [cytosol] + 2-Dehydro-D-gluconate [cytosol] | several | - | - | -
Na+/Isovalerate symport (periplasm) | Sodium [periplasm] + 3-Methylbutanoic acid [periplasm] => Sodium [cytosol] + 3-Methylbutanoic acid [cytosol] | several | - | - | -
4 hydroxyphenylacetate transport in via proton symport periplasm | H+ [periplasm] + 4-Hydroxyphenylacetate [periplasm] => H+ [cytosol] + 4-Hydroxyphenylacetate [cytosol] | several | - | WP_009207993.1 | -
Na+/Acetate symport (periplasm) | Acetate [periplasm] + Sodium [periplasm] <=> Acetate [cytosol] + Sodium [cytosol] | several | - | - | -
Adenine transport via proton symport (reversible) (periplasm) | Adenine [periplasm] + H+ [periplasm] <=> Adenine [cytosol] + H+ [cytosol] | several | - | WP_009211008.1 | -
D-alanyl-D-alanine (DalaDala) transport via ABC system (periplasm) | ATP [cytosol] + H2O [cytosol] + D-Alanyl-D-alanine [periplasm] => ADP [cytosol] + D-Alanyl-D-alanine [cytosol] + H+ [cytosol] + Phosphate [cytosol] | several | - | WP_009210292.1 and WP_009210293.1 and WP_009210294.1 and WP_009210295.1 and WP_040325817.1 | -
L-arabinose transport via proton antiport (periplasm) | L-Arabinose [cytosol] + H+ [periplasm] => H+ [cytosol] + L-Arabinose [periplasm] | several | - | WP_009210752.1 | -
Arsenite efflux via ATP hydrolysis (periplasm) | Arsenite [cytosol] + ATP [cytosol] + H2O [cytosol] => ADP [cytosol] + H+ [cytosol] + Phosphate [cytosol] + Arsenite [periplasm] | several | 3.6.3.16 | WP_009210985.1 | -
Arsenate reversible transport via symport (periplasm) | H+ [periplasm] + Arsenate [periplasm] <=> Arsenate [cytosol] + H+ [cytosol] | several | - | - | -
L-aspartate transport via ABC system (periplasm) | ATP [cytosol] + H2O [cytosol] + L-Aspartate [periplasm] => ADP [cytosol] + L-Aspartate [cytosol] + H+ [cytosol] + Phosphate [cytosol] | several | 3.6.3.21 | WP_009209438.1 and WP_009209439.1 and WP_040325598.1 and WP_050767488.1 | -
Butanol transport via proton symport (periplasm) | H+ [periplasm] + Butanol [periplasm] <=> H+ [cytosol] + Butanol [cytosol] | several | - | - | -
Butyrate transport via proton symport, reversible (periplasm) | Butyrate (n-C4:0) [periplasm] + H+ [periplasm] <=> Butyrate (n-C4:0) [cytosol] + H+ [cytosol] | several | - | - | -
L-Cysteinylglycine (Cys-Gly) transport via ABC system (periplasm) | ATP [cytosol] + H2O [cytosol] + Cys-Gly [periplasm] => ADP [cytosol] + Cys-Gly [cytosol] + H+ [cytosol] + Phosphate [cytosol] | several | - | WP_009210292.1 and WP_009210293.1 and WP_009210294.1 and WP_009210295.1 and WP_040325817.1 | -
Choline transport via proton symport (periplasm) | Choline [periplasm] + H+ [periplasm] => Choline [cytosol] + H+ [cytosol] | several | - | WP_040325672.1 | -
CO2 transporter via diffusion (periplasm) | CO2 [periplasm] <=> CO2 [cytosol] | several | - | none (spontaneous) | -
D-alanine transport in via proton symport (periplasm) | D-Alanine [periplasm] + H+ [periplasm] => D-Alanine [cytosol] + H+ [cytosol] | several | - | - | -
D-arabinose transport via proton antiport (periplasm) | H+ [periplasm] + D Arabinose [cytosol] => H+ [cytosol] + D Arabinose [periplasm] | several | - | WP_009208521.1 or WP_009210752.1 | -
1-deoxy-d-xyluose transport | H+ [periplasm] + 1-deoxy-D-xylulose [periplasm] => 1-deoxy-D-xylulose [cytosol] + H+ [cytosol] | several | - | - | -
Ethanol reversible transport via diffusion (periplasm) | Ethanol [periplasm] <=> Ethanol [cytosol] | several | - | none (spontaneous) | -
Iron (II) transport via ABC system (GTP) (periplasm) | GTP [cytosol] + H2O [cytosol] + Fe2+ [periplasm] => Fe2+ [cytosol] + GDP [cytosol] + H+ [cytosol] + Phosphate [cytosol] | several | - | WP_050767495.1 | -
Iron (III) transport via ABC system (GTP) (periplasm) | GTP [cytosol] + H2O [cytosol] + Fe3+ [periplasm] => Fe3+ [cytosol] + GDP [cytosol] + H+ [cytosol] + Phosphate [cytosol] | several | - | WP_050767495.1 | -
Enterochelin transport (secretion) | Enterochelin [cytosol] + H+ [periplasm] => H+ [cytosol] + Enterochelin [periplasm] | several | - | WP_009210539.1 | -
Sn-glycerol-3-phosphoethanolamine transport via ABC system (periplasm) | ATP [cytosol] + H2O [cytosol] + Sn-Glycero-3-phosphoethanolamine [periplasm] => ADP [cytosol] + Sn-Glycero-3-phosphoethanolamine [cytosol] + H+ [cytosol] + Phosphate [cytosol] | several | - | (WP_009208034.1 and WP_009211219.1 and WP_009211220.1 and WP_009211221.1) or (WP_009208826.1 and WP_009211219.1 and WP_009211220.1 and WP_009211221.1) or (WP_009211219.1 and WP_009211220.1 and WP_009211221.1 and WP_009211222.1) | -
D-galacturonate transport via proton symport, reversible (periplasm) | D-Galacturonate [periplasm] + H+ [periplasm] <=> D-Galacturonate [cytosol] + H+ [cytosol] | several | - | WP_081451443.1 | -
D-glucuronate transport via proton symport, reversible (periplasm) | D-Glucuronate [periplasm] + H+ [periplasm] <=> D-Glucuronate [cytosol] + H+ [cytosol] | several | - | WP_081451443.1 | -
L-glutamate transport via ABC system (periplasm) | ATP [cytosol] + H2O [cytosol] + L-Glutamate [periplasm] => ADP [cytosol] + L-Glutamate [cytosol] + H+ [cytosol] + Phosphate [cytosol] | several | 3.6.3.21 | WP_009209438.1 and WP_009209439.1 and WP_040325598.1 and WP_050767488.1 | -
Glycine betaine transport via ABC system (periplasm) | ATP [cytosol] + H2O [cytosol] + Glycine betaine [periplasm] => ADP [cytosol] + Glycine betaine [cytosol] + H+ [cytosol] + Phosphate [cytosol] | several | - | WP_009210289.1 and WP_009210291.1 and WP_040325816.1 | -
Sn-Glycerol 2-phosphate transport via ABC system (periplasm) | ATP [cytosol] + H2O [cytosol] + Glycerol 2-phosphate [periplasm] => ADP [cytosol] + Glycerol 2-phosphate [cytosol] + H+ [cytosol] + Phosphate [cytosol] | several | - | (WP_009208034.1 and WP_009211219.1 and WP_009211220.1 and WP_009211221.1) or (WP_009208826.1 and WP_009211219.1 and WP_009211220.1 and WP_009211221.1) or (WP_009211219.1 and WP_009211220.1 and WP_009211221.1 and WP_009211222.1) | -
Sn-Glycerol 3-phosphate transport via ABC system (periplasm) | ATP [cytosol] + H2O [cytosol] + Glycerol 3-phosphate [periplasm] => ADP [cytosol] + Glycerol 3-phosphate [cytosol] + H+ [cytosol] + Phosphate [cytosol] | several | 3.6.3.20 | (WP_009208034.1 and WP_009211219.1 and WP_009211220.1 and WP_009211221.1) or (WP_009208826.1 and WP_009211219.1 and WP_009211220.1 and WP_009211221.1) or (WP_009211219.1 and WP_009211220.1 and WP_009211221.1 and WP_009211222.1) | -
Glycolate transport via proton symport, reversible (periplasm) | Glycolate [periplasm] + H+ [periplasm] <=> Glycolate [cytosol] + H+ [cytosol] | several | - | WP_009207896.1 | -
Glycerol transport via channel (periplasm) | Glycerol [cytosol] <=> Glycerol [periplasm] | several | - | none (spontaneous) | -
Guanine transport in via proton symport (periplasm) | Guanine [periplasm] + H+ [periplasm] => Guanine [cytosol] + H+ [cytosol] | several | - | WP_009211008.1 | -
Guanine transport via diffusion (periplasm) | Guanine [periplasm] <=> Guanine [cytosol] | several | - | WP_009211008.1 | -
H2O transport via diffusion (periplasm) | H2O [periplasm] <=> H2O [cytosol] | several | - | none (spontaneous) | -
Hydrogen transport diffusion (periplasm) | H2 [periplasm] <=> H2 [cytosol] | several | - | none (spontaneous) | -
Hexanoate transport via proton symport, reversible (periplasm) | H+ [periplasm] + Hexanoate (n-C6:0) [periplasm] <=> H+ [cytosol] + Hexanoate (n-C6:0) [cytosol] | several | - | - | -
L-histidine transport via ABC system (periplasm) | ATP [cytosol] + H2O [cytosol] + L-Histidine [periplasm] => ADP [cytosol] + H+ [cytosol] + L-Histidine [cytosol] + Phosphate [cytosol] | several | 3.6.3.21 | WP_009209438.1 and WP_009209439.1 and WP_040325598.1 and WP_050767488.1 | -
Hypoxanthine transport (periplasm) | Hypoxanthine [periplasm] <=> Hypoxanthine [cytosol] | several | - | - | -
L-isoleucine transport via ABC system (periplasm) | ATP [cytosol] + H2O [cytosol] + L-Isoleucine [periplasm] => ADP [cytosol] + H+ [cytosol] + L-Isoleucine [cytosol] + Phosphate [cytosol] | several | - | (WP_009209438.1 and WP_009209439.1 and WP_040325598.1 and WP_050767488.1) or (WP_009209002.1 and WP_009209003.1 and WP_009209004.1 and WP_009209005.1 and WP_009209006.1) or (WP_009209003.1 and WP_009209005.1 and WP_009209006.1 and WP_009209861.1 and WP_040326324.1) or (WP_009209861.1 and WP_009209863.1 and WP_009209864.1 and WP_009209865.1 and WP_009209866.1) | -
KDO(2)-lipid IV A transport via ABC system (periplasm) | ATP [cytosol] + H2O [cytosol] + KDO(2)-lipid IV(A) [cytosol] => ADP [cytosol] + H+ [cytosol] + Phosphate [cytosol] + KDO(2)-lipid IV(A) [periplasm] | several | - | WP_009211157.1 | -
L-leucine transport via ABC system (periplasm) | ATP [cytosol] + H2O [cytosol] + L-Leucine [periplasm] => ADP [cytosol] + H+ [cytosol] + L-Leucine [cytosol] + Phosphate [cytosol] | several | - | (WP_009209003.1 and WP_009209004.1 and WP_009209005.1 and WP_009209006.1) or (WP_009209438.1 and WP_009209439.1 and WP_040325598.1 and WP_050767488.1) or (WP_009209002.1 and WP_009209003.1 and WP_009209004.1 and WP_009209005.1 and WP_009209006.1) or (WP_009209003.1 and WP_009209005.1 and WP_009209006.1 and WP_009209861.1 and WP_040326324.1) or (WP_009209861.1 and WP_009209863.1 and WP_009209864.1 and WP_009209865.1 and WP_009209866.1) | -
Methanol reversible transport via diffusion (periplasm) | Methanol [periplasm] <=> Methanol [cytosol] | several | - | none (spontaneous) | -
L-methionine transport via ABC system (periplasm) | ATP [cytosol] + H2O [cytosol] + L-Methionine [periplasm] => ADP [cytosol] + H+ [cytosol] + L-Methionine [cytosol] + Phosphate [cytosol] | several | - | WP_009209438.1 and WP_009209439.1 and WP_040325598.1 and WP_050767488.1 | -
Methanesulfonate transport via ABC system (periplasm) | ATP [cytosol] + H2O [cytosol] + Methanesulfonate [periplasm] => ADP [cytosol] + H+ [cytosol] + Methanesulfonate [cytosol] + Phosphate [cytosol] | several | - | WP_009208031.1 and WP_009208406.1 and WP_009210310.1 | -
Oxalate:Formate antiporter (periplasm) | Formate [cytosol] + Oxalate [periplasm] <=> Oxalate [cytosol] + Formate [periplasm] | several | - | - | -
Phosphatidate transport via ABC system (n-C12:0, periplasm) | ATP [cytosol] + H2O [cytosol] + 1,2-didodecanoyl-sn-glycerol 3-phosphate [cytosol] => ADP [cytosol] + H+ [cytosol] + Phosphate [cytosol] + 1,2-didodecanoyl-sn-glycerol 3-phosphate [periplasm] | several | - | WP_009211157.1 | -
Phosphatidate transport via ABC system (n-C14:0, periplasm) | ATP [cytosol] + H2O [cytosol] + 1,2-ditetradecanoyl-sn-glycerol 3-phosphate [cytosol] => ADP [cytosol] + H+ [cytosol] + Phosphate [cytosol] + 1,2-ditetradecanoyl-sn-glycerol 3-phosphate [periplasm] | several | - | WP_009211157.1 | -
Phosphatidate transport via ABC system (n-C14:1, periplasm) | ATP [cytosol] + H2O [cytosol] + 1,2-ditetradec-7-enoyl-sn-glycerol 3-phosphate [cytosol] => ADP [cytosol] + H+ [cytosol] + Phosphate [cytosol] + 1,2-ditetradec-7-enoyl-sn-glycerol 3-phosphate [periplasm] | several | - | WP_009211157.1 | -
Phosphatidate transport via ABC system (n-C16:0, periplasm) | ATP [cytosol] + H2O [cytosol] + 1,2-dihexadecanoyl-sn-glycerol 3-phosphate [cytosol] => ADP [cytosol] + H+ [cytosol] + Phosphate [cytosol] + 1,2-dihexadecanoyl-sn-glycerol 3-phosphate [periplasm] | several | - | WP_009211157.1 | -
Phosphatidate transport via ABC system (n-C16:1, periplasm) | ATP [cytosol] + H2O [cytosol] + 1,2-dihexadec-9-enoyl-sn-glycerol 3-phosphate [cytosol] => ADP [cytosol] + H+ [cytosol] + Phosphate [cytosol] + 1,2-dihexadec-9-enoyl-sn-glycerol 3-phosphate [periplasm] | several | - | WP_009211157.1 | -
Phosphatidate transport via ABC system (n-C18:0, periplasm) | ATP [cytosol] + H2O [cytosol] + 1,2-dioctadecanoyl-sn-glycerol 3-phosphate [cytosol] => ADP [cytosol] + H+ [cytosol] + Phosphate [cytosol] + 1,2-dioctadecanoyl-sn-glycerol 3-phosphate [periplasm] | several | - | WP_009211157.1 | -
Phosphatidate transport via ABC system (n-C18:1, periplasm) | ATP [cytosol] + H2O [cytosol] + 1,2-dioctadec-11-enoyl-sn-glycerol 3-phosphate [cytosol] => ADP [cytosol] + H+ [cytosol] + Phosphate [cytosol] + 1,2-dioctadec-11-enoyl-sn-glycerol 3-phosphate [periplasm] | several | - | WP_009211157.1 | -
Phenylacetaldehyde reversible transport via proton symport (periplasm) | H+ [periplasm] + Phenylacetaldehyde [periplasm] <=> H+ [cytosol] + Phenylacetaldehyde [cytosol] | several | - | - | -
Phenylacetic acid transport via sodium symport MSF | Sodium [periplasm] + Phenylacetic acid [periplasm] <=> Sodium [cytosol] + Phenylacetic acid [cytosol] | several | - | - | -
Phosphatidylethanolamine transport via ABC system (n-C12:0, periplasm) | ATP [cytosol] + H2O [cytosol] + Phosphatidylethanolamine (didodecanoyl, n-C12:0) [cytosol] => ADP [cytosol] + H+ [cytosol] + Phosphate [cytosol] + Phosphatidylethanolamine (didodecanoyl, n-C12:0) [periplasm] | several | - | WP_009208432.1 or WP_009211157.1 | -
Phosphatidylethanolamine transport via ABC system (n-C14:0, periplasm) | ATP [cytosol] + H2O [cytosol] + Phosphatidylethanolamine (ditetradecanoyl, n-C14:0) [cytosol] => ADP [cytosol] + H+ [cytosol] + Phosphate [cytosol] + Phosphatidylethanolamine (ditetradecanoyl, n-C14:0) [periplasm] | several | - | WP_009211157.1 | -
Phosphatidylethanolamine transport via ABC system (n-C14:1, periplasm) | ATP [cytosol] + H2O [cytosol] + Phosphatidylethanolamine (ditetradec-7-enoyl, n-C14:1) [cytosol] => ADP [cytosol] + H+ [cytosol] + Phosphate [cytosol] + Phosphatidylethanolamine (ditetradec-7-enoyl, n-C14:1) [periplasm] | several | - | WP_009211157.1 | -
Phosphatidylethanolamine transport via ABC system (n-C16:0, periplasm) | ATP [cytosol] + H2O [cytosol] + Phosphatidylethanolamine (dihexadecanoyl, n-C16:0) [cytosol] => ADP [cytosol] + H+ [cytosol] + Phosphate [cytosol] + Phosphatidylethanolamine (dihexadecanoyl, n-C16:0) [periplasm] | several | - | WP_009208432.1 or WP_009211157.1 | -
Phosphatidylethanolamine transport via ABC system (n-C16:1, periplasm) | ATP [cytosol] + H2O [cytosol] + Phosphatidylethanolamine (dihexadec-9enoyl, n-C16:1) [cytosol] => ADP [cytosol] + H+ [cytosol] + Phosphate [cytosol] + Phosphatidylethanolamine (dihexadec-9enoyl, n-C16:1) [periplasm] | several | - | WP_009208432.1 or WP_009211157.1 | -
Phosphatidylethanolamine transport via ABC system (n-C18:0, periplasm) | ATP [cytosol] + H2O [cytosol] + Phosphatidylethanolamine (dioctadecanoyl, n-C18:0) [cytosol] => ADP [cytosol] + H+ [cytosol] + Phosphate [cytosol] + Phosphatidylethanolamine (dioctadecanoyl, n-C18:0) [periplasm] | several | - | WP_009208432.1 or WP_009211157.1 | -
Phosphatidylethanolamine transport via ABC system (n-C18:1, periplasm) | ATP [cytosol] + H2O [cytosol] + Phosphatidylethanolamine (dioctadec-11-enoyl, n-C18:1) [cytosol] => ADP [cytosol] + H+ [cytosol] + Phosphate [cytosol] + Phosphatidylethanolamine (dioctadec-11-enoyl, n-C18:1) [periplasm] | several | - | WP_009208432.1 or WP_009211157.1 | -
Phosphatidylglycerol transport via ABC system (n-C12:0, periplasm) | ATP [cytosol] + H2O [cytosol] + Phosphatidylglycerol (didodecanoyl, n-C12:0) [cytosol] => ADP [cytosol] + H+ [cytosol] + Phosphate [cytosol] + Phosphatidylglycerol (didodecanoyl, n-C12:0) [periplasm] | several | - | WP_009211157.1 | -
Phosphatidylglycerol transport via ABC system (n-C14:0, periplasm) | ATP [cytosol] + H2O [cytosol] + Phosphatidylglycerol (ditetradecanoyl, n-C14:0) [cytosol] => ADP [cytosol] + H+ [cytosol] + Phosphate [cytosol] + Phosphatidylglycerol (ditetradecanoyl, n-C14:0) [periplasm] | several | - | WP_009211157.1 | -
Phosphatidylglycerol transport via ABC system (n-C14:1, periplasm) | ATP [cytosol] + H2O [cytosol] + Phosphatidylglycerol (ditetradec-7-enoyl, n-C14:1) [cytosol] => ADP [cytosol] + H+ [cytosol] + Phosphate [cytosol] + Phosphatidylglycerol (ditetradec-7-enoyl, n-C14:1) [periplasm] | several | - | WP_009211157.1 | -
Phosphatidylglycerol transport via ABC system (n-C16:0, periplasm) | ATP [cytosol] + H2O [cytosol] + Phosphatidylglycerol (dihexadecanoyl, n-C16:0) [cytosol] => ADP [cytosol] + H+ [cytosol] + Phosphate [cytosol] + Phosphatidylglycerol (dihexadecanoyl, n-C16:0) [periplasm] | several | - | WP_009211157.1 | -
Phosphatidylglycerol transport via ABC system (n-C16:1, periplasm) | ATP [cytosol] + H2O [cytosol] + Phosphatidylglycerol (dihexadec-9-enoyl, n-C16:1) [cytosol] => ADP [cytosol] + H+ [cytosol] + Phosphate [cytosol] + Phosphatidylglycerol (dihexadec-9-enoyl, n-C16:1) [periplasm] | several | - | WP_009211157.1 | -
Phosphatidylglycerol transport via ABC system (n-C18:0, periplasm) | ATP [cytosol] + H2O [cytosol] + Phosphatidylglycerol (dioctadecanoyl, n-C18:0) [cytosol] => ADP [cytosol] + H+ [cytosol] + Phosphate [cytosol] + Phosphatidylglycerol (dioctadecanoyl, n-C18:0) [periplasm] | several | - | WP_009211157.1 | -
Phosphatidylglycerol transport via ABC system (n-C18:1, periplasm) | ATP [cytosol] + H2O [cytosol] + Phosphatidylglycerol (dioctadec-11-enoyl, n-C18:1) [cytosol] => ADP [cytosol] + H+ [cytosol] + Phosphate [cytosol] + Phosphatidylglycerol (dioctadec-11-enoyl, n-C18:1) [periplasm] | several | - | WP_009211157.1 | -
Phosphatidylglycerophosphate transport via ABC system (n-C12:0, periplasm) | ATP [cytosol] + H2O [cytosol] + Phosphatidylglycerophosphate (didodecanoyl, n-C12:0) [cytosol] => ADP [cytosol] + H+ [cytosol] + Phosphate [cytosol] + Phosphatidylglycerophosphate (didodecanoyl, n-C12:0) [periplasm] | several | - | WP_009208432.1 or WP_009211157.1 | -
Phosphatidylglycerophosphate transport via ABC system (n-C14:0, periplasm) | ATP [cytosol] + H2O [cytosol] + Phosphatidylglycerophosphate (ditetradecanoyl, n-C14:0) [cytosol] => ADP [cytosol] + H+ [cytosol] + Phosphate [cytosol] + Phosphatidylglycerophosphate (ditetradecanoyl, n-C14:0) [periplasm] | several | - | WP_009211157.1 | -
Phosphatidylglycerophosphate transport via ABC system (n-C14:1, periplasm) | ATP [cytosol] + H2O [cytosol] + Phosphatidylglycerophosphate (ditetradec-7-enoyl, n-C14:1) [cytosol] => ADP [cytosol] + H+ [cytosol] + Phosphate [cytosol] + Phosphatidylglycerophosphate (ditetradec-7-enoyl, n-C14:1) [periplasm] | several | - | WP_009211157.1 | -
Phosphatidylglycerophosphate transport via ABC system (n-C16:0, periplasm) | ATP [cytosol] + H2O [cytosol] + Phosphatidylglycerophosphate (dihexadecanoyl, n-C16:0) [cytosol] => ADP [cytosol] + H+ [cytosol] + Phosphate [cytosol] + Phosphatidylglycerophosphate (dihexadecanoyl, n-C16:0) [periplasm] | several | - | WP_009208432.1 or WP_009211157.1 | -
Phosphatidylglycerophosphate transport via ABC system (n-C16:1, periplasm) | ATP [cytosol] + H2O [cytosol] + Phosphatidylglycerophosphate (dihexadec-9-enoyl, n-C16:1) [cytosol] => ADP [cytosol] + H+ [cytosol] + Phosphate [cytosol] + Phosphatidylglycerophosphate (dihexadec-9-enoyl, n-C16:1) [periplasm] | several | - | WP_009208432.1 or WP_009211157.1 | -
Phosphatidylglycerophosphate transport via ABC system (n-C18:0, periplasm) | ATP [cytosol] + H2O [cytosol] + Phosphatidylglycerophosphate (dioctadecanoyl, n-C18:0) [cytosol] => ADP [cytosol] + H+ [cytosol] + Phosphate [cytosol] + Phosphatidylglycerophosphate (dioctadecanoyl, n-C18:0) [periplasm] | several | - | WP_009208432.1 or WP_009211157.1 | -
Phosphatidylglycerophosphate transport via ABC system (n-C18:1, periplasm) | ATP [cytosol] + H2O [cytosol] + Phosphatidylglycerophosphate (dioctadec-11-enoyl, n-C18:1) [cytosol] => ADP [cytosol] + H+ [cytosol] + Phosphate [cytosol] + Phosphatidylglycerophosphate (dioctadec-11-enoyl, n-C18:1) [periplasm] | several | - | WP_009208432.1 or WP_009211157.1 | -
Inorganic diphosphatase (one proton translocation) (periplasm) | H2O [cytosol] + Diphosphate [cytosol] => 2 Phosphate [cytosol] + H+ [periplasm] | several | 3.6.1.1 | WP_009209303.1 | -
H+/Propionate symporter (periplasm) | H+ [periplasm] + Propionate (n-C3:0) [periplasm] => H+ [cytosol] + Propionate (n-C3:0) [cytosol] | several | - | - | -
L-proline transport via ABC system (periplasm) | ATP [cytosol] + H2O [cytosol] + L-Proline [periplasm] => ADP [cytosol] + H+ [cytosol] + Phosphate [cytosol] + L-Proline [cytosol] | several | - | (WP_009210289.1 and WP_009210291.1 and WP_040325816.1) or (WP_009209438.1 and WP_009209439.1 and WP_040325598.1 and WP_050767488.1) | -
L-Prolinylglycine (Pro-Gly) transport via ABC system (periplasm) | ATP [cytosol] + H2O [cytosol] + L-Prolinylglycine [periplasm] => ADP [cytosol] + H+ [cytosol] + Phosphate [cytosol] + L-Prolinylglycine [cytosol] | several | - | WP_009210292.1 and WP_009210293.1 and WP_009210294.1 and WP_009210295.1 and WP_040325817.1 | -
Putrescine transport via ABC system (periplasm) | ATP [cytosol] + H2O [cytosol] + Putrescine [periplasm] => ADP [cytosol] + H+ [cytosol] + Phosphate [cytosol] + Putrescine [cytosol] | several | 3.6.3.31 | WP_009209319.1 or (WP_009208249.1 and WP_009208250.1 and WP_009208251.1 and WP_009208252.1) | -
Pyruvate reversible transport via proton symport (periplasm) | H+ [periplasm] + Pyruvate [periplasm] <=> H+ [cytosol] + Pyruvate [cytosol] | several | - | - | -
D-ribose transport via ABC system (periplasm) | ATP [cytosol] + H2O [cytosol] + D-Ribose [periplasm] => ADP [cytosol] + H+ [cytosol] + Phosphate [cytosol] + D-Ribose [cytosol] | several | 3.6.3.17 | WP_009208007.1 or (WP_009208441.1 and WP_009210448.1 and WP_009210581.1 and WP_040326445.1) or (WP_009209636.1 and WP_009209637.1 and WP_009210450.1 and WP_040326445.1) | -
Spermidine transport out via proton antiport (periplasm) | Spermidine [cytosol] + H+ [periplasm] => H+ [cytosol] + Spermidine [periplasm] | several | - | WP_040325405.1 | -
Taurine transport via ABC system (periplasm) | ATP [cytosol] + H2O [cytosol] + Taurine [periplasm] => ADP [cytosol] + H+ [cytosol] + Phosphate [cytosol] + Taurine [cytosol] | several | 3.6.3.36 | WP_009208031.1 and WP_009208406.1 and WP_009210310.1 | -
Toluene transport via diffusion | Toluene [periplasm] <=> Toluene [cytosol] | several | - | - | -
L-tyrosine reversible transport via proton symport (periplasm) | H+ [periplasm] + L-Tyrosine [periplasm] <=> H+ [cytosol] + L-Tyrosine [cytosol] | several | - | WP_009210729.1 | -
UHBZ1t LPAREN pp RPAREN | H+ [periplasm] + 4-Hydroxybenzoate [periplasm] <=> 4-Hydroxybenzoate [cytosol] + H+ [cytosol] | several | - | - | -
L-valine transport via ABC system (periplasm) | ATP [cytosol] + H2O [cytosol] + L-Valine [periplasm] => ADP [cytosol] + H+ [cytosol] + Phosphate [cytosol] + L-Valine [cytosol] | several | - | (WP_009209438.1 and WP_009209439.1 and WP_040325598.1 and WP_050767488.1) or (WP_009209002.1 and WP_009209003.1 and WP_009209004.1 and WP_009209005.1 and WP_009209006.1) or (WP_009209003.1 and WP_009209005.1 and WP_009209006.1 and WP_009209861.1 and WP_040326324.1) or (WP_009209861.1 and WP_009209863.1 and WP_009209864.1 and WP_009209865.1 and WP_009209866.1) | -
Xanthine transport in via proton symport (periplasm) | H+ [periplasm] + Xanthine [periplasm] => H+ [cytosol] + Xanthine [cytosol] | several | - | WP_009211008.1 | -
Xanthine reversible transport (periplasm) | Xanthine [periplasm] <=> Xanthine [cytosol] | several | - | - | -
D-xylose transport via ABC system (periplasm) | ATP [cytosol] + H2O [cytosol] + D-Xylose [periplasm] => ADP [cytosol] + H+ [cytosol] + Phosphate [cytosol] + D-Xylose [cytosol] | several | - | WP_009208142.1 and WP_009209871.1 and WP_009209872.1 | -
L-arginine transport via ABC system (periplasm) | ATP [cytosol] + H2O [cytosol] + L-Arginine [periplasm] => ADP [cytosol] + L-Arginine [cytosol] + H+ [cytosol] + Phosphate [cytosol] | several | 3.6.3.21 | WP_009209438.1 and WP_009209439.1 and WP_040325598.1 and WP_050767488.1 | -
L-arginine transport out via proton antiport (cytoplasm to periplasm) | L-Arginine [cytosol] + H+ [periplasm] => H+ [cytosol] + L-Arginine [periplasm] | several | - | WP_009208971.1 | -
Glutathione export via ABC system (cytoplasm to periplasm) | ATP [cytosol] + Reduced glutathione [cytosol] + H2O [cytosol] => ADP [cytosol] + H+ [cytosol] + Phosphate [cytosol] + Reduced glutathione [periplasm] | several | - | WP_009207968.1 | -
Reduced glutathione via ABC system (periplasm) | ATP [cytosol] + H2O [cytosol] + Reduced glutathione [periplasm] => ADP [cytosol] + Reduced glutathione [cytosol] + H+ [cytosol] + Phosphate [cytosol] | several | - | WP_009207967.1 and WP_009210562.1 and WP_009210563.1 and WP_085931421.1 | -
Lactose transport via proton aniport (periplasm) | Lactose [cytosol] + H+ [periplasm] => H+ [cytosol] + Lactose [periplasm] | several | - | WP_009210752.1 | -
Lactose transport via proton symport (periplasm) | H+ [periplasm] + Lactose [periplasm] <=> H+ [cytosol] + Lactose [cytosol] | several | - | - | -
L-lysine transport via ABC system (periplasm) | ATP [cytosol] + H2O [cytosol] + L-Lysine [periplasm] => ADP [cytosol] + H+ [cytosol] + L-Lysine [cytosol] + Phosphate [cytosol] | several | 3.6.3.21 | (WP_009209352.1 and WP_009210042.1 and WP_009210044.1 and WP_040325986.1) or (WP_009210042.1 and WP_009210044.1 and WP_009210045.1 and WP_081451408.1) | -
L-lysine transport out via proton antiport (cytoplasm to periplasm) | L-Lysine [cytosol] + H+ [periplasm] => H+ [cytosol] + L-Lysine [periplasm] | several | - | WP_009208971.1 or WP_040324885.1 | -
Melibiose transport in via symport (periplasm) | H+ [periplasm] + Melibiose [periplasm] => H+ [cytosol] + Melibiose [cytosol] | several | - | - | -
Melibiose transport in via antiport (periplasm) | Melibiose [cytosol] + H+ [periplasm] => H+ [cytosol] + Melibiose [periplasm] | several | - | WP_009210752.1 | -
L-threonine transport via ABC system (periplasm) | ATP [cytosol] + H2O [cytosol] + L-Threonine [periplasm] => ADP [cytosol] + H+ [cytosol] + Phosphate [cytosol] + L-Threonine [cytosol] | several | - | WP_009209003.1 and WP_009209005.1 and WP_009209006.1 and WP_009209861.1 and WP_040326324.1 | -
L-threonine efflux transport via proton antiport (periplasm) | L-Threonine [cytosol] + H+ [periplasm] => H+ [cytosol] + L-Threonine [periplasm] | several | - | WP_009209630.1 | -

Genes: WP_009207993.1, WP_009211008.1, WP_009210292.1, WP_009210293.1, WP_009210294.1, WP_009210295.1, WP_040325817.1, WP_009210752.1, WP_009209438.1, WP_009209439.1, WP_040325598.1, WP_050767488.1, WP_009208971.1, WP_009210985.1, WP_040325672.1, WP_009208521.1, WP_050767495.1, WP_009210539.1, WP_009208034.1, WP_009211219.1, WP_009211220.1, WP_009211221.1, WP_009208826.1, WP_009211222.1, WP_081451443.1, WP_009210289.1, WP_009210291.1, WP_040325816.1, WP_009207896.1, WP_009207968.1, WP_009207967.1, WP_009210562.1, WP_009210563.1, WP_085931421.1, WP_009209002.1, WP_009209003.1, WP_009209004.1, WP_009209005.1, WP_009209006.1, WP_009209861.1, WP_040326324.1, WP_009209863.1, WP_009209864.1, WP_009209865.1, WP_009209866.1, WP_009211157.1, WP_009209352.1, WP_009210042.1, WP_009210044.1, WP_040325986.1, WP_009210045.1, WP_081451408.1, WP_040324885.1, WP_009208031.1, WP_009208406.1, WP_009210310.1, WP_009208432.1, WP_009209303.1, WP_009209319.1, WP_009208249.1, WP_009208250.1, WP_009208251.1, WP_009208252.1, WP_009208007.1, WP_009208441.1, WP_009210448.1, WP_009210581.1, WP_040326445.1, WP_009209636.1, WP_009209637.1, WP_009210450.1, WP_040325405.1, WP_009209630.1, WP_009210729.1, WP_009208142.1, WP_009209871.1, WP_009209872.1

Subsystem: Transport, Inner Membrane